A KEGG organism pathway
Organism: Thiomonas arsenitoxydans (Prokaryotes > Bacteria > Betaproteobacteria > Thiomonas)
Projected from a reference pathway through KEGG orthologs, so not all of it need apply to this organism.

Reaction sequence 1
1. Pyruvate + Thiamin diphosphate => 2-(alpha-Hydroxyethyl)thiamine diphosphate. Pyruvate + Thiamin diphosphate <=> 2-(alpha-Hydroxyethyl)thiamine diphosphate + CO2 (R00014, EC 1.2.4.1). Catalysed by pyruvate dehydrogenase E1 component subunit alpha: THI_0517; pyruvate dehydrogenase E1 component subunit beta: pdhB (THI_0518); pyruvate dehydrogenase E1 component: aceE (THI_2680).
2. 2-(alpha-Hydroxyethyl)thiamine diphosphate + Enzyme N6-(lipoyl)lysine <=> [Dihydrolipoyllysine-residue acetyltransferase] S-acetyldihydrolipoyllysine + Thiamin diphosphate (R03270, EC 1.2.4.1). Catalysed by pyruvate dehydrogenase E1 component subunit alpha: THI_0517; pyruvate dehydrogenase E1 component subunit beta: pdhB; pyruvate dehydrogenase E1 component: aceE.
3. [Dihydrolipoyllysine-residue acetyltransferase] S-acetyldihydrolipoyllysine <=> Acetyl-CoA + Enzyme N6-(dihydrolipoyl)lysine. Acetyl-CoA + Enzyme N6-(dihydrolipoyl)lysine <=> CoA + [Dihydrolipoyllysine-residue acetyltransferase] S-acetyldihydrolipoyllysine (R02569, EC 2.3.1.12). Catalysed by pyruvate dehydrogenase E2 component (dihydrolipoyllysine-residue acetyltransferase): acoC (THI_0480), THI_0519, aceF (THI_2679).
- Alternative to steps 1-3: Pyruvate => Acetyl-CoA. Pyruvate + CoA + NAD+ <=> Acetyl-CoA + CO2 + NADH + H+ (R00209, EC 1.2.1.104). Catalysed by pyruvate dehydrogenase E1 component subunit alpha: THI_0517; pyruvate dehydrogenase E1 component subunit beta: pdhB; pyruvate dehydrogenase E1 component: aceE; dihydrolipoyl dehydrogenase: THI_0061, odhL (THI_1673), THI_2235, lpdA (THI_2678); pyruvate dehydrogenase E2 component (dihydrolipoyllysine-residue acetyltransferase): acoC, THI_0519, aceF.
4. Enzyme N6-(dihydrolipoyl)lysine <=> Enzyme N6-(lipoyl)lysine. Enzyme N6-(dihydrolipoyl)lysine + NAD+ <=> Enzyme N6-(lipoyl)lysine + NADH + H+ (R07618, EC 1.8.1.4). Catalysed by dihydrolipoyl dehydrogenase: THI_0061, odhL, THI_2235, lpdA.

Reaction sequence 2
1. Acetyl-CoA <=> Acetyl phosphate. Acetyl-CoA + Orthophosphate <=> CoA + Acetyl phosphate (R00230, EC 2.3.1.8). Catalysed by phosphate acetyltransferase: THI_1475.
2. Acetyl phosphate <=> Acetate. ATP + Acetate <=> ADP + Acetyl phosphate (R00315, EC 2.7.2.1). Catalysed by acetate kinase: ackA (THI_1474).

Reaction sequence 3
1. Phosphoenolpyruvate + CO2 => Oxaloacetate. Orthophosphate + Oxaloacetate <=> H2O + Phosphoenolpyruvate + CO2 (R00345, EC 4.1.1.31). Catalysed by phosphoenolpyruvate carboxylase: ppc (THI_2269).
2. Oxaloacetate <=> (S)-Malate. (S)-Malate + NAD+ <=> Oxaloacetate + NADH + H+ (R00342, EC 1.1.1.37). Catalysed by malate dehydrogenase: mdh (THI_2717).

Further reactions
- (S)-Malate <=> Pyruvate + CO2. (S)-Malate + NADP+ <=> Pyruvate + CO2 + NADPH + H+ (R00216, EC 1.1.1.40). Catalysed by malate dehydrogenase (oxaloacetate-decarboxylating)(NADP+): maeB (THI_0115).
- Pyruvate <=> Phosphoenolpyruvate. ATP + Pyruvate + H2O <=> AMP + Phosphoenolpyruvate + Orthophosphate (R00199, EC 2.7.9.2). Catalysed by pyruvate, water dikinase: ppsA (THI_0513), ppsA (THI_2452).
- Phosphoenolpyruvate => Pyruvate. ATP + Pyruvate <=> ADP + Phosphoenolpyruvate (R00200, EC 2.7.1.40). Catalysed by pyruvate kinase: pykA (THI_1050), THI_2527.
- Acetyl phosphate => Acetate. Acetyl phosphate + H2O <=> Acetate + Orthophosphate (R00317, EC 3.6.1.7). Catalysed by acylphosphatase: THI_0370.
- Acetate <=> Acetyl adenylate. ATP + Acetate <=> Diphosphate + Acetyl adenylate (R00316, EC 6.2.1.1). Catalysed by acetyl-CoA synthetase: THI_1197, acsA (THI_2397).
- Acetyl adenylate <=> Acetyl-CoA. Acetyl adenylate + CoA <=> AMP + Acetyl-CoA (R00236, EC 6.2.1.1). Catalysed by acetyl-CoA synthetase: THI_1197, acsA.
- Acetyl-CoA => Acetoacetyl-CoA. 2 Acetyl-CoA <=> CoA + Acetoacetyl-CoA (R00238, EC 2.3.1.9). Catalysed by acetyl-CoA C-acetyltransferase: phbA1 (THI_1641), phbA2 (THI_3278).
- Acetyl-CoA => (S)-Malate. (S)-Malate + CoA <=> Acetyl-CoA + H2O + Glyoxylate (R00472, EC 2.3.3.9). Catalysed by malate synthase: aceB (THI_3344).
- Acetyl-CoA => Malonyl-CoA. ATP + Acetyl-CoA + HCO3- <=> ADP + Orthophosphate + Malonyl-CoA (R00742, EC 6.4.1.2). Catalysed by acetyl-CoA carboxylase, biotin carboxylase subunit: accC (THI_2761); acetyl-CoA carboxylase carboxyl transferase subunit alpha: accA (THI_0446); acetyl-CoA carboxylase carboxyl transferase subunit beta: accD (THI_2697); acetyl-CoA carboxylase biotin carboxyl carrier protein: accB (THI_2760).
- Acetyl-CoA => alpha-Isopropylmalate. alpha-Isopropylmalate + CoA <=> Acetyl-CoA + 3-Methyl-2-oxobutanoic acid + H2O (R01213, EC 2.3.3.13). Catalysed by 2-isopropylmalate synthase: leuA (THI_1741).
- (R)-Lactate => Pyruvate. (R)-Lactate + 2 Ferricytochrome c <=> Pyruvate + 2 Ferrocytochrome c + 2 H+ (R00197, EC 1.1.2.4). Catalysed by D-lactate dehydrogenase (cytochrome): THI_0812.
- Phosphoenolpyruvate => Pyruvate. Nucleoside triphosphate + Pyruvate <=> NDP + Phosphoenolpyruvate (R02320, EC 2.7.1.40). Catalysed by pyruvate kinase: pykA, THI_2527.
- (S)-Malate <=> Fumarate. (S)-Malate <=> Fumarate + H2O (R01082, EC 4.2.1.2). Catalysed by fumarate hydratase, class I: THI_2399; fumarate hydratase, class II: fumC (THI_2117).
- Acetaldehyde <=> Acetate. Acetaldehyde + NADP+ + H2O <=> Acetate + NADPH + H+ (R00711, EC 1.2.1.-). Catalysed by aldehyde dehydrogenase: aldB (THI_0486).
- (R)-S-Lactoylglutathione => (R)-Lactate. (R)-S-Lactoylglutathione + H2O <=> Glutathione + (R)-Lactate (R01736, EC 3.1.2.6). Catalysed by hydroxyacylglutathione hydrolase: THI_0045, THI_2430.
- (R)-Lactaldehyde <=> Methylglyoxal. (R)-Lactaldehyde + NAD+ <=> Methylglyoxal + NADH + H+ (R02527, EC 1.1.1.79). Catalysed by glyoxylate/hydroxypyruvate reductase: THI_3266.
- (R)-S-Lactoylglutathione <=> Methylglyoxal. (R)-S-Lactoylglutathione <=> Glutathione + Methylglyoxal (R02530, EC 4.4.1.5). Catalysed by lactoylglutathione lyase: gloA (THI_0029).
- Ethanol <=> Acetaldehyde. Ethanol + 2 Ferricytochrome c <=> 2 Ferrocytochrome c + Acetaldehyde + 2 H+ (R05198, EC 1.1.2.8). Catalysed by alcohol dehydrogenase (cytochrome c): THI_0488.
- Ethanol => Acetaldehyde. Ethanol + Ubiquinone <=> Acetaldehyde + Ubiquinol (R09479, EC 1.1.5.5). Catalysed by alcohol dehydrogenase (quinone), cytochrome c subunit: THI_0314.

Other genes on the map
- THI_0570: putative glyoxylate reductase (Glycolate reductase) [K00090; EC 1.1.1.79, 1.1.1.81, 1.1.1.215]

Compounds on the reference map, across all species
Pyruvate; Acetyl-CoA; Acetate; Oxaloacetate; Succinate; Formate; Thiamin diphosphate; Phosphoenolpyruvate; Malonyl-CoA; Acetaldehyde; Fumarate; (S)-Malate; (S)-Lactate; Acetyl phosphate; (R)-Lactate; Acetoacetyl-CoA; (S)-Lactaldehyde; Ethanol; Methylglyoxal; (R)-Lactaldehyde; (R)-2-Hydroxybutane-1,2,4-tricarboxylate; (R)-2-Ethylmalate; alpha-Isopropylmalate; Acetylenedicarboxylate; (R)-S-Lactoylglutathione; 2-Hydroxyethylenedicarboxylate; 2-(alpha-Hydroxyethyl)thiamine diphosphate; Acetyl adenylate; 2-Propylmalate; Enzyme N6-(lipoyl)lysine; Enzyme N6-(dihydrolipoyl)lysine; [Dihydrolipoyllysine-residue acetyltransferase] S-acetyldihydrolipoyllysine

Name of this pathway: Pyruvate metabolism - Thiomonas arsenitoxydans
KEGG pathway thi00620
Class: Metabolism > Carbohydrate metabolism

Modules complete in this genome
- Phosphate acetyltransferase-acetate kinase pathway, acetyl-CoA => acetate (M00579)
- CAM (Crassulacean acid metabolism), dark (M00168)
- Pyruvate oxidation, pyruvate => acetyl-CoA (M00307)

Related pathways
- Glycolysis / Gluconeogenesis; Citrate cycle (TCA cycle); Fatty acid biosynthesis; Alanine, aspartate and glutamate metabolism; Glycine, serine and threonine metabolism; Valine, leucine and isoleucine biosynthesis; Lysine biosynthesis; Glyoxylate and dicarboxylate metabolism; Propanoate metabolism; Butanoate metabolism; Nicotinate and nicotinamide metabolism
